Type VI secretion system in Alloactinosynnema L-07

Genome GCF_900070365.1 (Actinomycetota); 2 of 25 orthologous groups present.

- TssI, Type VI secretion system spike component VgrG/TssI (COG3501): BN1701_RS15785 (WP_231949612.1, 634 aa)
- PAAR, Type VI secretion system tip component, contains N-terminal Pro-Ala-Ala-Arg (PAAR) domain (COG4104): BN1701_RS15830 (WP_054049637.1, 131 aa)
Not found in this genome: TssA (COG3515), TssB (COG3516), TssC (COG3517), TssD (COG3157), TssE (COG3518), TssF (COG3519), TssG (COG3520), TssJ (COG3521), TssK (COG3522), TssL (COG3455), TssM (COG3523), TssN (COG6047), TssO (COG6048), Fha1 (COG3456), TagF (COG3913), TagJ (COG4455), TagO (COG6040), Tai4 (COG6045), Tsi6 (COG6042), Tsi6 (COG6043), TsiV (COG6046), Tae4 (COG6044), VasL (COG6041)
